Solute transport > carrier-mediated transport > plastidial iron permease (PIC1)
Davidia involucrata, MapMan bin assignment (PLAZA 5.0)

Identifier: 24.2.24
Parent bin: Solute transport > carrier-mediated transport

Genes assigned to this bin (1):
- Dinv15761
